L-ascorbate degradation III in Ectocarpus crouaniorum
Subsystem of 16bestgem Ectocarpus crouaniorum 2c MALE, a genome-scale metabolic model of Ectocarpus crouaniorum. It holds 3 reactions and 4 genes.

- 2 L-ascorbate + hydrogen peroxide → L-ascorbate + dehydroascorbate + 2 H2O in the cytosol. L-Ascorbate:hydrogen-peroxide oxidoreductase, encoded by (E_crouaniorum_2c_M_contig30_9344_1 and E_crouaniorum_2c_M_contig11_1820_1) or (E_crouaniorum_2c_M_contig46_13199_1) or (E_crouaniorum_2c_M_contig11_1820_1) or (E_crouaniorum_2c_M_contig30_9344_1 and E_crouaniorum_2c_M_contig11_1820_1 and E_crouaniorum_2c_M_contig46_13199_1) or (E_crouaniorum_2c_M_contig30_9344_1) or (E_crouaniorum_2c_M_contig15_3136_1).
- 2 dehydroascorbate + dioxygen → 2 cyclic-2,3-O-oxalyl-L-threonate in the cytosol. RXN-12869, no gene assigned.
- cyclic-2,3-O-oxalyl-L-threonate → cyclic- 3,4-O-oxalyl-L-threonate in the cytosol. RXN-12872, no gene assigned.